Organism: Sphingomonas desiccabilis. Proteins placed by automatic annotation (unreviewed entries).

Sub-pathway: 1-deoxy-D-xylulose 5-phosphate from D-glyceraldehyde 3-phosphate and pyruvate
Step 1 of 1: 1-deoxy-D-xylulose-5-phosphate synthase (EC 2.2.1.7). Genes: dxs (EO081_04860, A0A4Q2IWJ6)
  D-glyceraldehyde 3-phosphate + pyruvate + H(+) = 1-deoxy-D-xylulose 5-phosphate + CO2 [RHEA:12605]

Pathway: 1-deoxy-D-xylulose 5-phosphate biosynthesis (metabolic intermediate biosynthesis) in Sphingomonas desiccabilis.
